Galactose metabolism in Pochonia chlamydosporia 170

Class: Carbohydrate metabolism. Proteins placed by automatic annotation (unreviewed entries).

Member: galactokinase (EC 2.7.1.6). Genes: VFPPC_05435 (A0A179FGC0)
  alpha-D-galactose + ATP = alpha-D-galactose 1-phosphate + ADP + H(+) [RHEA:13553]
Member: UDP-glucose--hexose-1-phosphate uridylyltransferase (EC 2.7.7.12). Genes: VFPPC_07642 (A0A179FKE3)
  alpha-D-galactose 1-phosphate + UDP-alpha-D-glucose = alpha-D-glucose 1-phosphate + UDP-alpha-D-galactose [RHEA:13989]
